Ribosome - Isorropodon fossajaponicum endosymbiont
KEGG pathway ifo03010
Organism: Isorropodon fossajaponicum endosymbiont (Prokaryotes > Bacteria > other Gammaproteobacteria > unclassified Gammaproteobacteria)
Genes are placed on KEGG's reference pathway by orthology. The organism may not use every step.
Class: Genetic Information Processing > Translation

Genes:
CVFO_r01: 16S ribosomal RNA [K01977]
CVFO_r02: 23S ribosomal RNA [K01980]
CVFO_r03: 5S ribosomal RNA [K01985]
rpsA (CVFO_0590): small subunit ribosomal protein S1 [K02945]
rpsB (CVFO_1503): small subunit ribosomal protein S2 [K02967]
rpsC (CVFO_1485): small subunit ribosomal protein S3 [K02982]
rpsD (CVFO_1467): small subunit ribosomal protein S4 [K02986]
rpsE (CVFO_1474): small subunit ribosomal protein S5 [K02988]
rpsF (CVFO_1082): small subunit ribosomal protein S6 [K02990]
rpsG (CVFO_1495): small subunit ribosomal protein S7 [K02992]
rpsH (CVFO_1477): small subunit ribosomal protein S8 [K02994]
rpsI (CVFO_0090): small subunit ribosomal protein S9 [K02996]
rpsJ (CVFO_1492): small subunit ribosomal protein S10 [K02946]
rpsK (CVFO_1468): small subunit ribosomal protein S11 [K02948]
rpsL (CVFO_1496): small subunit ribosomal protein S12 [K02950]
rpsM (CVFO_1469): small subunit ribosomal protein S13 [K02952]
rpsN (CVFO_1478): small subunit ribosomal protein S14 [K02954]
rpsO (CVFO_0790): small subunit ribosomal protein S15 [K02956]
rpsP (CVFO_1168): small subunit ribosomal protein S16 [K02959]
rpsQ (CVFO_1482): small subunit ribosomal protein S17 [K02961]
rpsR (CVFO_1083): small subunit ribosomal protein S18 [K02963]
rpsS (CVFO_1487): small subunit ribosomal protein S19 [K02965]
rpsT (CVFO_0209): small subunit ribosomal protein S20 [K02968]
rpsU (CVFO_1464): small subunit ribosomal protein S21 [K02970]
rplA (CVFO_0122): large subunit ribosomal protein L1 [K02863]
rplB (CVFO_1488): large subunit ribosomal protein L2 [K02886]
rplC (CVFO_1491): large subunit ribosomal protein L3 [K02906]
rplD (CVFO_1490): large subunit ribosomal protein L4 [K02926]
rplE (CVFO_1479): large subunit ribosomal protein L5 [K02931]
rplF (CVFO_1476): large subunit ribosomal protein L6 [K02933]
rplI (CVFO_1084): large subunit ribosomal protein L9 [K02939]
rplJ (CVFO_0123): large subunit ribosomal protein L10 [K02864]
rplK (CVFO_0121): large subunit ribosomal protein L11 [K02867]
rplL (CVFO_0124): large subunit ribosomal protein L7/L12 [K02935]
rplM (CVFO_0089): large subunit ribosomal protein L13 [K02871]
rplN (CVFO_1481): large subunit ribosomal protein L14 [K02874]
rplO (CVFO_1472): large subunit ribosomal protein L15 [K02876]
rplP (CVFO_1484): large subunit ribosomal protein L16 [K02878]
rplQ (CVFO_1465): large subunit ribosomal protein L17 [K02879]
rplR (CVFO_1475): large subunit ribosomal protein L18 [K02881]
rplS (CVFO_0510): large subunit ribosomal protein L19 [K02884]
rplT (CVFO_0646): large subunit ribosomal protein L20 [K02887]
rplU (CVFO_1531): large subunit ribosomal protein L21 [K02888]
rplV (CVFO_1486): large subunit ribosomal protein L22 [K02890]
rplW (CVFO_1489): large subunit ribosomal protein L23 [K02892]
rplX (CVFO_1480): large subunit ribosomal protein L24 [K02895]
rplY (CVFO_1508): large subunit ribosomal protein L25 [K02897]
rpmA (CVFO_1530): large subunit ribosomal protein L27 [K02899]
rpmB (CVFO_1172): large subunit ribosomal protein L28 [K02902]
rpmC (CVFO_1483): large subunit ribosomal protein L29 [K02904]
rpmD (CVFO_1473): large subunit ribosomal protein L30 [K02907]
rpmE (CVFO_1300): large subunit ribosomal protein L31 [K02909]
rpmF (CVFO_0804): large subunit ribosomal protein L32 [K02911]
rpmG (CVFO_1171): large subunit ribosomal protein L33 [K02913]
rpmH (CVFO_1321): large subunit ribosomal protein L34 [K02914]
rpmI (CVFO_0645): large subunit ribosomal protein L35 [K02916]
rpmJ (CVFO_1470): large subunit ribosomal protein L36 [K02919]
